EMBL GEMs Bordetella avium 197N: TCA cycle
Organism: Bordetella avium 197N
3 reactions and 4 genes.
The model file names no subsystems; reactions are grouped by the subsystem or pathway that their identifiers have in BiGG, VMH, KEGG or MetaCyc, so a group may be only a fragment of its pathway.

- ATP + Bicarbonate + Pyruvate => ADP + H+ + Oxaloacetate + Phosphate in the cytosol. Pyruvate carboxylase (EC 6.4.1.1), encoded by WP_012418936.1.
- NAD+ + Dihydrolipoamide => H+ + NADH + Lipoamide in the cytosol. Pyruvate dehydrogenase (dihydrolipoamide dehydrogenase) reversible (EC 1.8.1.4), encoded by WP_012416887.1 or WP_012417638.1.
- 2-Oxoglutarate + H+ + Lipoamide <=> CO2 + S Succinyldihydrolipoamide in the cytosol. Oxoglutarate dehydrogenase (lipoamide) (EC 1.2.4.2), encoded by U0029_RS11395.

Genes: U0029_RS11395, WP_012418936.1, WP_012416887.1, WP_012417638.1